Pathway: Arginine biosynthesis - Candidatus Endolissoclinum faulkneri L2
KEGG pathway thal00220
Organism: Candidatus Endolissoclinum faulkneri L2 (Prokaryotes > Bacteria > Alphaproteobacteria > Endolissoclinum)
Genes are placed on KEGG's reference pathway by orthology. The organism may not use every step.
Class: Metabolism > Amino acid metabolism

Ornithine biosynthesis, glutamate => ornithine (module M00028, complete in this genome):
(1) L-Glutamate => N-Acetyl-L-glutamate. Acetyl-CoA + L-Glutamate <=> CoA + N-Acetyl-L-glutamate (R00259, EC 2.3.1.1). Catalysed by glutamate N-acetyltransferase / amino-acid N-acetyltransferase: argJ (A1OE_1417).
(2) N-Acetyl-L-glutamate => N-Acetyl-L-glutamate 5-phosphate. ATP + N-Acetyl-L-glutamate <=> ADP + N-Acetyl-L-glutamate 5-phosphate (R02649, EC 2.7.2.8). Catalysed by acetylglutamate kinase: argB (A1OE_374).
(3) N-Acetyl-L-glutamate 5-phosphate => N-Acetyl-L-glutamate 5-semialdehyde. N-Acetyl-L-glutamate 5-semialdehyde + Orthophosphate + NADP+ <=> N-Acetyl-L-glutamate 5-phosphate + NADPH + H+ (R03443, EC 1.2.1.38). Catalysed by N-acetyl-gamma-glutamyl-phosphate reductase: argC (A1OE_743).
(4) N-Acetyl-L-glutamate 5-semialdehyde => N-Acetylornithine. N-Acetylornithine + 2-Oxoglutarate <=> N-Acetyl-L-glutamate 5-semialdehyde + L-Glutamate (R02283, EC 2.6.1.11). Catalysed by acetylornithine/N-succinyldiaminopimelate aminotransferase: argD (A1OE_554).
(5) N-Acetylornithine <=> L-Ornithine. N-Acetylornithine + L-Glutamate <=> L-Ornithine + N-Acetyl-L-glutamate (R02282, EC 2.3.1.35). Catalysed by glutamate N-acetyltransferase / amino-acid N-acetyltransferase: argJ.

Arginine biosynthesis, ornithine => arginine (module M00844, complete in this genome):
(1) Carbamoyl phosphate + L-Ornithine => L-Citrulline. Carbamoyl phosphate + L-Ornithine <=> Orthophosphate + L-Citrulline (R01398, EC 2.1.3.3). Catalysed by ornithine carbamoyltransferase: argF (A1OE_555).
(2) L-Citrulline + L-Aspartate => N-(L-Arginino)succinate. ATP + L-Citrulline + L-Aspartate <=> AMP + Diphosphate + N-(L-Arginino)succinate (R01954, EC 6.3.4.5). Catalysed by argininosuccinate synthase: argG (A1OE_670).
(3) N-(L-Arginino)succinate => L-Arginine + Fumarate. N-(L-Arginino)succinate <=> Fumarate + L-Arginine (R01086, EC 4.3.2.1). Catalysed by argininosuccinate lyase: argH (A1OE_636).

Ornithine-ammonia cycle (module M00978, partly present):
(1) Ammonia => L-Glutamine. ATP + L-Glutamate + Ammonia <=> ADP + Orthophosphate + L-Glutamine (R00253, EC 6.3.1.2). Catalysed by glutamine synthetase: A1OE_1260, glnA (A1OE_788).
(2) L-Glutamine => Carbamoyl phosphate. 2 ATP + L-Glutamine + HCO3- + H2O <=> 2 ADP + Orthophosphate + L-Glutamate + Carbamoyl phosphate (R00575, EC 6.3.5.5). Catalysed by carbamoyl-phosphate synthase large subunit: carB (A1OE_277); carbamoyl-phosphate synthase small subunit: carA (A1OE_274).
(3) Carbamoyl phosphate => L-Citrulline. Reaction R01398 (argF), as in step 1 of module M00844.
(4) L-Citrulline => N-(L-Arginino)succinate. Reaction R01954 (argG), as in step 2 of module M00844.
(5) N-(L-Arginino)succinate => L-Arginine. Reaction R01086 (argH), as in step 3 of module M00844.
(6) L-Arginine => CO2 + Ammonia. Reaction R13308. No gene is listed for this step.

Further reactions:
L-Glutamate <=> Ammonia. L-Glutamate + NAD+ + H2O <=> 2-Oxoglutarate + Ammonia + NADH + H+ (R00243, EC 1.4.1.2). Catalysed by glutamate dehydrogenase: A1OE_730.
L-Glutamine => Ammonia. L-Glutamine + H2O <=> L-Glutamate + Ammonia (R00256, EC 3.5.1.2, 6.3.5.5). Catalysed by carbamoyl-phosphate synthase large subunit: carB; carbamoyl-phosphate synthase small subunit: carA; phosphoribosylformylglycinamidine synthase subunit PurQ / glutaminase: purQ (A1OE_1129).
2-Oxoglutarate => L-Glutamate. L-Aspartate + 2-Oxoglutarate <=> Oxaloacetate + L-Glutamate (R00355, EC 2.6.1.1). Catalysed by aspartate aminotransferase: A1OE_1367.

Modules complete in this genome:
Ornithine biosynthesis, glutamate => ornithine (M00028)
Arginine biosynthesis, ornithine => arginine (M00844)
